Organism: Microbulbifer yueqingensis. Proteins placed by automatic annotation (unreviewed entries).

Sub-pathway: 1-deoxy-D-xylulose 5-phosphate from D-glyceraldehyde 3-phosphate and pyruvate
Step 1 of 1: 1-deoxy-D-xylulose-5-phosphate synthase (EC 2.2.1.7). Genes: dxs (SAMN05216212_1282, A0A1G8XXV8)
  D-glyceraldehyde 3-phosphate + pyruvate + H(+) = 1-deoxy-D-xylulose 5-phosphate + CO2 [RHEA:12605]

Pathway: 1-deoxy-D-xylulose 5-phosphate biosynthesis (metabolic intermediate biosynthesis) in Microbulbifer yueqingensis.
